sulfate activation for sulfonation

Organism: Zea mays Oh7B
Source: MaizeGDB_E2P2_Oh7B E2P2 pathway table (computationally predicted pathway/genome database)

Reaction steps:
1. H+ + sulfate + ATP => adenosine 5'-phosphosulfate + diphosphate (EC 2.7.7.4; SULFATE-ADENYLYLTRANS-RXN)
   enzyme: sulfate adenylyltransferase, encoded by Zm00038ab047660, Zm00038ab058400, Zm00038ab090070, Zm00038ab142840, Zm00038ab148390, Zm00038ab187810, Zm00038ab218820, Zm00038ab227940
2. adenosine 5'-phosphosulfate + ATP => H+ + 3'-phosphoadenylyl-sulfate + ADP (EC 2.7.1.25; ADENYLYLSULFKIN-RXN)
   enzyme: adenylyl-sulfate kinase, encoded by Zm00038ab109770, Zm00038ab169210, Zm00038ab332710, Zm00038ab417370

Genes (12): Zm00038ab047660, Zm00038ab058400, Zm00038ab090070, Zm00038ab142840, Zm00038ab148390, Zm00038ab187810, Zm00038ab218820, Zm00038ab227940, Zm00038ab109770, Zm00038ab169210, Zm00038ab332710, Zm00038ab417370

Identifier: PWY-5340
Synonyms: sulfation pathway
Pathway class: Sulfur Compound Metabolism; Metabolite Activation
Evidence in the reference record: experimental

Summary (from the reference record of this pathway):
General Background The sulfonation of biological compounds (sulfoconjugation) is a fundamental metabolic process, in which a sulfate group is added to an oxygen moiety to form a sulfate ester bond. The sulfonation of biomolecules occurs widely and results in a dramatic change in the physicochemical property of the sulfonated compounds. Sulfonated macromolecules such as a glycosaminoglycan, heparin or a glucosinolate are involved in many important processes, such as cell adhesion, hemostasis, the viscoelastic properties of connective tissue, and plant defense mechanisms. The sulfonation of tyrosine residues has been established as a post-translational modification for many secretory and membrane proteins (see MONOMER-12487) and sulfated versions of lipids such as sphingolipids and galactoglycerolipids are found in the brain, peripheral nerves, and reproductive tissues of mammals. In addition, sulfoconjugation is important in the biotransformation of many low molecular weight compounds such as neurotransmitters and hormones, including catecholamines, iodothyronines, and steroids, and in the production of plant secondary metabolites, such as glucosinolates. Another role for sulfonation is the detoxification and removal of drugs and xenobiotics compounds [PMID 9668121]. About This Pathway In the course of sulfonation, inorganic sulfate must be activated prior to being transferred to an acceptor molecule [PMID 13851709]. In many organisms, including plants and mammals, 3'-phosphoadenylyl-sulfate (PAPS) is used as the universal sulfonate donor for all sulfotransferase reactions [PMID 13575436, 6107250]. The activation of inorganic sulfate to form PAPS is achieved by the concerted action of two enzymes. The first step is catalyzed by CPLX0-7428 (also known as ATP-sulfurylase) and involves the reaction of inorganic sulfate with ATP to form adenosine 5'-phosphosulfate (APS) and inorganic pyrophosphate (PPi). This enzyme has an unfavorable equilibrium (Keq ~ 10^-7 M) in the direction of APS formation, and it has been postulated that the reaction is driven by the hydrolysis of PPi by a ubiquitous inorganic pyrophosphatase [PMID 2821345]. In Escherichia coli K12 it was found that the enzymes couples the formation of APS to hydrolysis of GTP [PMID 8117661]. The second step is catalyzed by CPLX0-7428 and involves the reaction of APS with ATP to form PAPS and ADP. It should be mentioned that in plants most of the APS is used for biosynthesis of L-cysteine and L-methionine via the further reduction of APS to sulfide (see sulfate reduction II (assimilatory)). In mammals, however, all of the APS is converted to PAPS and used for sulfonation. In bacteria, fungi, yeast and plants the two enzymes are found as separate polypeptide chains. In mammals the enzymes are physically linked on a single bifunctional protein [PMID 8180221]. For an extensive list of sulfonation reactions using 3'-phosphoadenylyl-sulfate, please look at that compound's page.
